Organism: Zea mays
Source: MapMan bin assignment (MapMan store resource 537)

Genes assigned to this bin (1):
- Zm00001d049582

MapMan bin: Vesicle trafficking > endocytic trafficking > ESCRT-mediated sorting > ESCRT-III complex > regulatory component PROS
Identifier: 22.3.1.3.8
Parent bin: Vesicle trafficking > endocytic trafficking > ESCRT-mediated sorting > ESCRT-III complex
